Fatty acids biosynthesis in Gracilinema caldarium DSM 7334

Genome GCF_000219725.1 (Spirochaetota); 11 of 15 orthologous groups present.

- AccA, Acetyl-CoA carboxylase alpha subunit (COG0825; EC 6.4.1.2): SPICA_RS10370 (WP_013969460.1, 309 aa)
- AccB, Biotin carboxyl carrier protein (COG0511): SPICA_RS05220 (WP_013968491.1, 591 aa), SPICA_RS10355 (WP_013969457.1, 173 aa)
- AccC, Biotin carboxylase (COG0439; EC 6.3.4.14): SPICA_RS04565 (WP_013968364.1, 418 aa), SPICA_RS08300 (WP_013969085.1, 535 aa)
- AccD, Acetyl-CoA carboxylase beta subunit (COG0777; EC 6.4.1.2): SPICA_RS10365 (WP_013969459.1, 264 aa)
- FabD, Malonyl CoA-acyl carrier protein transacylase (COG0331; EC 2.3.1.39): SPICA_RS10330 (WP_013969452.1, 328 aa)
- FabH, 3-oxoacyl-[acyl-carrier-protein] synthase III (COG0332; EC 2.3.1.41;EC 2.3.1.180): SPICA_RS10325 (WP_013969451.1, 344 aa)
- FabG, 3-oxoacyl-[acyl-carrier-protein] reductase (COG1028; EC 1.1.1.100): SPICA_RS00330 (WP_013967551.1, 278 aa), SPICA_RS01170 (WP_013967714.1, 251 aa), SPICA_RS01550 (WP_041396105.1, 269 aa), SPICA_RS02625 (WP_013967989.1, 263 aa), SPICA_RS03070 (WP_013968074.1, 281 aa), SPICA_RS03175 (WP_013968094.1, 256 aa), SPICA_RS10085 (WP_013969404.1, 417 aa), SPICA_RS10335 (WP_041396652.1, 244 aa)
- FabA, 3-hydroxymyristoyl/3-hydroxydecanoyl-[acyl carrier protein] dehydratase (COG0764; EC 4.2.1.59): SPICA_RS10345 (WP_013969455.1, 141 aa)
- FabB, 3-oxoacyl-[acyl-carrier-protein] synthase (COG0304; EC 2.3.1.41): SPICA_RS10340 (WP_013969454.1, 426 aa)
- PaaJ, Acetyl-CoA acetyltransferase (COG0183; EC 2.3.1.9): SPICA_RS15715 (WP_013968079.1, 276 aa)
- AcpP, Acyl carrier protein (COG0236): SPICA_RS07150 (WP_013968861.1, 78 aa)
Not found in this genome: FabI (COG0623), FadB (COG1250), CaiD (COG1024), CaiA (COG1960)
